Organism: Mus musculus (translated from human by orthology)
Evidence: text mining, prediction, high-throughput screens or automatic expansion of pathway diagrams; not curated as such by hand

Text-mined or predicted regulation:
- Transcription factors without a cited paper, each regulates transcription of [this gene product]: Cebpa [ARACNe-GTEx, PAZAR, DoRothEA confidence D]; Ctcf, E2f4, Egr1, Hnf4a [PAZAR, DoRothEA confidence D]; E2f1 [ReMap, DoRothEA confidence D]

Target: Abhd15
Identifier: Q5F2F2
Protein name: Protein ABHD15